Carbohydrate digestion and absorption - Dipodomys ordii (Ord's kangaroo rat)
KEGG pathway dord04973
Organism: Dipodomys ordii (Ord's kangaroo rat) (Eukaryotes > Animals > Mammals > Rodents)
Derived from the reference map by orthology, which does not show that the pathway is active here.
Class: Organismal Systems > Digestive system

Interactions and regulation (reference wiring, genes placed by orthology)
D-Fructose activates Pik3r1 group (Pik3r1, Pik3r3, Pik3cd, Pik3cb, Pik3ca, 106000559 [PIK3CA_B_D]).
Pik3r1 group activates Phosphatidylinositol-3,4,5-trisphosphate.
Phosphatidylinositol-3,4,5-trisphosphate activates Akt1/Akt3/Akt2.
Akt1/Akt3/Akt2 indirectly activates 105997328 [SLC2A5].
Tas1r2 activates Gnat3.
Gnat3 activates Plcb2 group (Plcb2, Plcb1, Plcb4, Plcb3).
Plcb2 group activates Diacylglycerol.
Diacylglycerol activates Prkcb.
Prkcb indirectly activates Slc2a2.

Genes
Hk3 (105985481): hexokinase-3 [K00844; EC 2.7.1.1]
Hkdc1 (105986246): putative hexokinase HKDC1 [K00844; EC 2.7.1.1]
Hk1 (105986324): hexokinase-1 [K00844; EC 2.7.1.1]
Hk2 (105999561): hexokinase-2 [K00844; EC 2.7.1.1]
Pik3cd (105999080): phosphatidylinositol 4,5-bisphosphate 3-kinase catalytic subunit delta isoform isoform X1 [K00922; EC 2.7.1.153]
Pik3cb (105999614): phosphatidylinositol 4,5-bisphosphate 3-kinase catalytic subunit beta isoform [K00922; EC 2.7.1.153]
106000559: phosphatidylinositol 4,5-bisphosphate 3-kinase catalytic subunit delta isoform-like isoform X1 [K00922; EC 2.7.1.153]
Pik3ca (106001473): phosphatidylinositol 4,5-bisphosphate 3-kinase catalytic subunit alpha isoform isoform X1 [K00922; EC 2.7.1.153]
G6pc2 (105995068): glucose-6-phosphatase 2 [K01084; EC 3.1.3.9]
G6pc3 (105997519): glucose-6-phosphatase 3 [K01084; EC 3.1.3.9]
G6pc1 (106000887): glucose-6-phosphatase isoform X1 [K01084; EC 3.1.3.9]
105997109: pancreatic alpha-amylase-like [K01176; EC 3.2.1.1]
105997111: pancreatic alpha-amylase [K01176; EC 3.2.1.1]
105997112: alpha-amylase 2B [K01176; EC 3.2.1.1]
105997125: alpha-amylase 1-like [K01176; EC 3.2.1.1]
Si (105985553): sucrase-isomaltase, intestinal [K01203; EC 3.2.1.48, 3.2.1.10]
Lct (105996629): lactase-phlorizin hydrolase [K01229; EC 3.2.1.108, 3.2.1.62]
Fxyd2 (105980812): sodium/potassium-transporting ATPase subunit gamma (FXYD domain-containing ion transport regulator 2) [K01538]
Atp1a1 (105991925): sodium/potassium-transporting ATPase subunit alpha-1 [K01539; EC 7.2.2.13]
105996415: sodium/potassium-transporting ATPase subunit alpha-4-like [K01539; EC 7.2.2.13]
Atp1a2 (105996538): sodium/potassium-transporting ATPase subunit alpha-2 [K01539; EC 7.2.2.13]
Atp1a3 (105998060): sodium/potassium-transporting ATPase subunit alpha-3 [K01539; EC 7.2.2.13]
Atp1b2 (105983410): sodium/potassium-transporting ATPase subunit beta-2 [K01540]
Atp1b1 (105985138): sodium/potassium-transporting ATPase subunit beta-1 [K01540]
Atp1b4 (105986982): protein ATP1B4 isoform X1 [K01540]
105995211: sodium/potassium-transporting ATPase subunit beta [K01540]
Atp1b3 (105995971): sodium/potassium-transporting ATPase subunit beta-3 [K01540]
Pik3r1 (105985370): phosphatidylinositol 3-kinase regulatory subunit alpha isoform X1 [K02649]
Pik3r3 (105986178): phosphatidylinositol 3-kinase regulatory subunit gamma [K02649]
Akt1 (105983045): RAC-alpha serine/threonine-protein kinase [K04456; EC 2.7.11.1]
Akt3 (105986533): RAC-gamma serine/threonine-protein kinase isoform X1 [K04456; EC 2.7.11.1]
Akt2 (105998099): RAC-beta serine/threonine-protein kinase [K04456; EC 2.7.11.1]
Tas1r2 (105998065): taste receptor type 1 member 2 [K04625]
Cacna1d (105996591): voltage-dependent L-type calcium channel subunit alpha-1D isoform X1 [K04851]
Plcb2 (105981148): 1-phosphatidylinositol 4,5-bisphosphate phosphodiesterase beta-2 [K05858; EC 3.1.4.11]
Plcb1 (105981715): 1-phosphatidylinositol 4,5-bisphosphate phosphodiesterase beta-1 isoform X1 [K05858; EC 3.1.4.11]
Plcb4 (105981749): 1-phosphatidylinositol 4,5-bisphosphate phosphodiesterase beta-4 [K05858; EC 3.1.4.11]
Plcb3 (105989246): 1-phosphatidylinositol 4,5-bisphosphate phosphodiesterase beta-3 [K05858; EC 3.1.4.11]
Slc2a2 (105985578): MFS transporter, SP family, solute carrier family 2 (facilitated glucose transporter), member 2 [K07593]
105997328: MFS transporter, SP family, solute carrier family 2 (facilitated glucose/fructose transporter), member 5 [K08143]
Slc37a4 (105980834): MFS transporter, OPA family, solute carrier family 37 (glycerol-6-phosphate transporter), member 4 [K08171]
Mgam2 (105989478): putative maltase-glucoamylase-like protein FLJ16351 [K12047; EC 3.2.1.20, 3.2.1.3]
Mgam (105989583): maltase-glucoamylase, intestinal [K12047; EC 3.2.1.20, 3.2.1.3]
105980560: solute carrier family 5 (sodium/glucose cotransporter), member 1 [K14158]
Slc5a1 (105984151): solute carrier family 5 (sodium/glucose cotransporter), member 1 [K14158]
Prkcb (105981822): protein kinase C beta type [K19662; EC 2.7.11.13]
Gnat3 (105992924): guanine nucleotide-binding protein G(t) subunit alpha 3 [K19729]
